A KEGG organism pathway
Organism: Pseudoduganella chitinolytica (Prokaryotes > Bacteria > Betaproteobacteria > Pseudoduganella)
The steps and any description are KEGG's general ones. This genome's genes are matched to them by orthology.

## Reactions
- 3-Hydroxy-3-(4-methylpent-3-en-1-yl)glutaryl-CoA => 7-Methyl-3-oxo-6-octenoyl-CoA. 3-Hydroxy-3-(4-methylpent-3-en-1-yl)glutaryl-CoA <=> 7-Methyl-3-oxo-6-octenoyl-CoA + Acetate (R08090, EC 4.1.3.4). Catalysed by hydroxymethylglutaryl-CoA lyase: PX653_21980.
- 7-Methyl-3-oxo-6-octenoyl-CoA => 5-Methylhex-4-enoyl-CoA. 7-Methyl-3-oxo-6-octenoyl-CoA + CoA <=> 5-Methylhex-4-enoyl-CoA + Acetyl-CoA (R08091, EC 2.3.1.16). Catalysed by acetyl-CoA acyltransferase: PX653_07445, PX653_24915, PX653_26390.
- 5-Methyl-3-oxo-4-hexenoyl-CoA => 3-Methylcrotonyl-CoA. 5-Methyl-3-oxo-4-hexenoyl-CoA + CoA <=> 3-Methylcrotonyl-CoA + Acetyl-CoA (R08095, EC 2.3.1.16). Catalysed by acetyl-CoA acyltransferase: PX653_07445, PX653_24915, PX653_26390.

Name of this pathway: Pinene, camphor and geraniol degradation - Pseudoduganella chitinolytica
KEGG pathway tct00907
Class: Metabolism > Metabolism of terpenoids and polyketides
